Sulfur relay system - Shewanella oncorhynchi
KEGG pathway sog04122
Organism: Shewanella oncorhynchi (Prokaryotes > Bacteria > other Gammaproteobacteria > Shewanella)
Genes are placed on KEGG's reference pathway by orthology. The organism may not use every step.
Class: Genetic Information Processing > Folding, sorting and degradation

Ubiquitin and ubiquitin-like proteins (Ubls) are signalling messengers that control many cellular functions, such as cell proliferation, apoptosis, and DNA repair. It is suggested that Ub-protein modification evolved from prokaryotic sulfurtransfer systems. Molybdenum cofactor (Moco) and thiamin are sulfur-containing cofactors whose biosynthesis includes a key sulfur transfer step that uses unique sulfur carrier proteins, MoaD and ThiS. Ubiquitin, MoaD, and ThiS are all structurally related proteins whose C-termini are activated through adenylation by homologous E1-like enzymes. s2T biosynthesis may share similar chemistry with Moco and thiamin synthesis. In Saccharomyces cerevisiae, Urm1 and Uba4 function as part of a ubl protein conjugation system, though they have sequence homology to bacterial sulfur-transfer enzymes and the ability to function in sulfur transfer.

## Interactions and regulation (reference wiring, genes placed by orthology)
  RA178_10520 [iscS] activates RA178_16515 [TST].
  RA178_10520 [iscS] activates tusA/RA178_13455 [tusA].
  tusA/RA178_13455 [tusA] activates tusD.
  tusD activates tusC and RA178_11565 [tusE].
  RA178_11565 [tusE] activates mnmA by binding.
  moaD binds moeB.
  moaD activates moaE.
  RA178_10520 [iscS] activates moeB.
  tusB activates tusC.
  RA178_10520 [iscS] activates thiI.
  thiI binds RA178_10970 [thiF].
  thiS activates RA178_10970 [thiF].

## Genes
  RA178_10520: IscS subfamily cysteine desulfurase [K04487; EC 2.8.1.7]
  RA178_16515: sulfurtransferase [K01011; EC 2.8.1.1, 2.8.1.2]
  tusA (RA178_00090): sulfurtransferase TusA [K04085; EC 2.8.1.-]
  RA178_13455: sulfurtransferase TusA family protein [K04085; EC 2.8.1.-]
  tusB (RA178_11570): sulfurtransferase complex subunit TusB [K07237]
  tusC (RA178_11575): sulfurtransferase complex subunit TusC [K07236]
  tusD (RA178_11580): sulfurtransferase complex subunit TusD [K07235; EC 2.8.1.-]
  RA178_11565: TusE/DsrC/DsvC family sulfur relay protein [K11179; EC 2.8.1.-]
  mnmA (RA178_10135): tRNA 2-thiouridine(34) synthase MnmA [K00566; EC 2.8.1.13]
  moaE (RA178_01520): molybdopterin synthase catalytic subunit MoaE [K03635; EC 2.8.1.12]
  moaA (RA178_01505): GTP 3',8-cyclase MoaA [K03639; EC 4.1.99.22]
  moaA (RA178_21815): GTP 3',8-cyclase MoaA [K03639; EC 4.1.99.22]
  moaD (RA178_01515): molybdopterin synthase sulfur carrier subunit [K03636]
  moeB (RA178_00685): molybdopterin-synthase adenylyltransferase MoeB [K21029; EC 2.7.7.80]
  moaC (RA178_01510): cyclic pyranopterin monophosphate synthase MoaC [K03637; EC 4.6.1.17]
  mog (RA178_00370): molybdopterin adenylyltransferase [K03831; EC 2.7.7.75]
  thiI (RA178_15625): tRNA uracil 4-sulfurtransferase ThiI [K03151; EC 2.8.1.4]
  thiS (RA178_10975): sulfur carrier protein ThiS [K03154]
  RA178_10970: HesA/MoeB/ThiF family protein [K03148; EC 2.7.7.73]

## Compounds on the reference map, across all species
S-Adenosyl-L-methionine; L-Alanine; GTP; L-Cysteine; Thiamine; tRNA uridine; O-Acetyl-L-serine; Molybdopterin; tRNA containing 2-thiouridine; Molybdoenzyme molybdenum cofactor; Precursor Z

## Related pathways
  Cysteine and methionine metabolism; Thiamine metabolism; Folate biosynthesis
